Organism: Eucalyptus grandis
Source: MapMan bin assignment (PLAZA 5.0)

Genes assigned to this bin (9):
- LOC104416030 (probable protein phosphatase 2C 10)
- LOC104437975 (probable protein phosphatase 2C 76)
- LOC104439420 (probable protein phosphatase 2C 59)
- LOC104440856 (probable protein phosphatase 2C 58)
- LOC104442471 (probable protein phosphatase 2C 28)
- LOC104447952 (probable protein phosphatase 2C 9)
- LOC104450116 (probable protein phosphatase 2C 39)
- LOC104450727 (probable protein phosphatase 2C 44)
- LOC104452818 (probable protein phosphatase 2C 10)

MapMan bin: Protein modification > phosphorylation > protein serine/threonine phosphatase superfamily > PPM/PP2C Mn/Mg-dependent phosphatase families > clade F phosphatase
Identifier: 18.4.25.2.6
Parent bin: Protein modification > phosphorylation > protein serine/threonine phosphatase superfamily > PPM/PP2C Mn/Mg-dependent phosphatase families
